One subsystem of AGORA2 Acinetobacter nosocomialis WC 487, a genome-scale metabolic model of Acinetobacter nosocomialis WC 487, version 2.01: 5 reactions and 8 genes.

- 4-Aminobutanal + H2O + NAD+ → 4-Aminobutanoate + 2 H+ + NADH in the cytosol. Aminobutyraldehyde Dehydrogenase (EC 1.2.1.-, 1.2.1.19, 1.2.1.3), encoded by (Acinetobacter_nosocomialis_WC_487__.RAST.CDS.1019 or Acinetobacter_nosocomialis_WC_487__.RAST.CDS.1835 or Acinetobacter_nosocomialis_WC_487__.RAST.CDS.2653 or Acinetobacter_nosocomialis_WC_487__.RAST.CDS.3316 or Acinetobacter_nosocomialis_WC_487__.RAST.CDS.3675) or Acinetobacter_nosocomialis_WC_487__.RAST.CDS.2486.
- 4-Aminobutanal + H2O + NADP+ ⇌ 4-Aminobutanoate + 2 H+ + NADPH in the cytosol. 4-Aminobutyraldehyde:nad[c]+ oxidoreductase (EC 1.2.1.3), encoded by Acinetobacter_nosocomialis_WC_487__.RAST.CDS.1835 or Acinetobacter_nosocomialis_WC_487__.RAST.CDS.1019 or Acinetobacter_nosocomialis_WC_487__.RAST.CDS.3675 or Acinetobacter_nosocomialis_WC_487__.RAST.CDS.2653 or Acinetobacter_nosocomialis_WC_487__.RAST.CDS.3316.
- L-aspartate + H+ → beta-alanine + CO2 in the cytosol. Aspartate 1-Decarboxylase (EC 4.1.1.11, 4.1.1.15), encoded by 903917.3.1112.peg.
- beta-alanine + Pyruvate ⇌ L-alanine + 3-oxopropanoate in the cytosol. B-alanine-pyruvate aminotransferase (EC 2.6.1.18), encoded by Acinetobacter_nosocomialis_WC_487__.RAST.CDS.3617.
- beta-Aminopropion aldehyde + H2O + NAD+ → beta-alanine + 2 H+ + NADH in the cytosol. Beta-Aminopropion Aldehyde:NAD+ Oxidoreductase, encoded by Acinetobacter_nosocomialis_WC_487__.RAST.CDS.1019 or Acinetobacter_nosocomialis_WC_487__.RAST.CDS.1835 or Acinetobacter_nosocomialis_WC_487__.RAST.CDS.2653 or Acinetobacter_nosocomialis_WC_487__.RAST.CDS.3316 or Acinetobacter_nosocomialis_WC_487__.RAST.CDS.3675.

Subsystem: Beta-alanine metabolism